One subsystem of EMBL GEMs Microbacterium oxydans BEL4b, a genome-scale metabolic model of Microbacterium oxydans BEL4b: 97 reactions and 88 genes.
The model file names no subsystems; reactions are grouped by the subsystem or pathway that their identifiers have in BiGG, VMH, KEGG or MetaCyc, so a group may be only a fragment of its pathway.

reaction | equation | compartment | EC | gene rule | PMID
S-Propane-1,2-diol facilitated transport | (S)-Propane-1,2-diol [extracellular space] <-> (S)-Propane-1,2-diol [cytosol] | several | - | - | -
2hh24dd hydratase | H2O + 2-Hydroxyhepta-2-4-dienedioate -> 2,4-Dihydroxyhept-2-enedioate | cytosol | - | WP_045279378.1 | -
2,4-dihydroxyhept-2-ene-1,7-dioic acid aldolase | 2,4-Dihydroxyhept-2-enedioate -> Pyruvate + Succinic semialdehyde | cytosol | 4.1.2.52 | WP_045279377.1 | -
Methylisocitrate lyase | Methylisocitrate <-> Pyruvate + Succinate | cytosol | 4.1.3.30 | WP_045277845.1 | -
5-dehydro-D-gluconate reductase | 5-Dehydro-D-gluconate + H+ + NADPH <-> D-Gluconate + NADP+ | cytosol | 1.1.1.69 | WP_045278127.1 or WP_045278464.1 | -
Gluconokinase | ATP + D-Gluconate -> 6-Phospho-D-gluconate + ADP + H+ | cytosol | 2.7.1.12 | WP_082071662.1 | -
N-acetylmuramate 6-phosphate hydrolase | N-acetylmuramate 6-phosphate + H2O -> N-Acetyl-D-glucosamine 6-phosphate + D-Lactate | cytosol | 4.2.1.126 | WP_045277656.1 | -
N-acetylglucosamine-6-phosphate deacetylase | N-Acetyl-D-glucosamine 6-phosphate + H2O -> Acetate + D-Glucosamine 6-phosphate | cytosol | 3.5.1.25 | WP_045279370.1 | -
Glucosamine-6-phosphate deaminase | D-Glucosamine 6-phosphate + H2O -> D-Fructose 6-phosphate + Ammonium | cytosol | 3.5.99.6 | WP_045277754.1 or WP_045279367.1 | -
D-fructose 6-phosphate phosphatase | D-Fructose 6-phosphate + H2O -> D-Fructose + Phosphate | cytosol | - | WP_045278221.1 | -
Hexokinase (D-fructose:ATP) | ATP + D-Fructose -> ADP + D-Fructose 6-phosphate + H+ | cytosol | 2.7.1.4 | WP_045279222.1 | -
Mannitol-1-phosphate 5-dehydrogenase | D-Mannitol 1-phosphate + NAD+ <-> D-Fructose 6-phosphate + H+ + NADH | cytosol | 1.1.1.17 | WP_045279752.1 | -
Mannose-6-phosphate isomerase | D-Mannose 6-phosphate <-> D-Fructose 6-phosphate | cytosol | 5.3.1.8 | WP_045279318.1 or WP_045280654.1 | -
Xylose isomerase | D-Glucose <-> D-Fructose | cytosol | 5.3.1.5 | WP_045277859.1 | -
N-acetylmannosamine 6-phosphate epimerase | N-Acetyl-D-mannosamine 6-phosphate <-> N-Acetyl-D-glucosamine 6-phosphate | cytosol | 5.1.3.9 | - | -
N-Acetylneuraminate lyase | N-Acetylneuraminate -> N-Acetyl-D-mannosamine + Pyruvate | cytosol | 4.1.3.3 | WP_045278265.1 | -
N-acetyl-D-mannosamine kinase | N-Acetyl-D-mannosamine + ATP -> N-Acetyl-D-mannosamine 6-phosphate + ADP + H+ | cytosol | 2.7.1.60 | WP_045277752.1 or WP_045279366.1 | -
Alcohol dehydrogenase (glycerol) | D-Glyceraldehyde + H+ + NADH <-> Glycerol + NAD+ | cytosol | 1.1.1.72 | WP_045278108.1 | -
Glycerol kinase | ATP + Glycerol -> ADP + Glycerol 3-phosphate + H+ | cytosol | 2.7.1.30 | WP_045280390.1 | -
Glycerol-3-phosphate dehydrogenase (NADP) | Glycerol 3-phosphate + NADP+ <-> Dihydroxyacetone phosphate + H+ + NADPH | cytosol | 1.1.1.94 | WP_082071695.1 | -
Rhamnulose-1-phosphate aldolase | L-Rhamnulose 1-phosphate <-> Dihydroxyacetone phosphate + L-Lactaldehyde | cytosol | 4.1.2.19 | - | -
Lactaldehyde dehydrogenase | H2O + L-Lactaldehyde + NAD+ -> 2 H+ + L-Lactate + NADH | cytosol | 1.2.1.22 | WP_045278517.1 or WP_045278594.1 or WP_045279380.1 | -
Glycerol-3-phosphatase | Glycerol 3-phosphate + H2O -> Glycerol + Phosphate | cytosol | 3.1.3.21 | WP_045277645.1 or WP_045278221.1 | -
Aldehyde dehydrogenase (phenylacetaldehyde, NAD) | H2O + NAD+ + Phenylacetaldehyde <-> 2 H+ + NADH + Phenylacetic acid | cytosol | 1.2.1.5 | WP_045277638.1 or WP_045279602.1 | -
Phenylacetate-CoA ligase | ATP + CoA + Phenylacetic acid -> AMP + Phenylacetyl-CoA + Diphosphate | cytosol | 6.2.1.30 | WP_045277626.1 | -
Ring 1,2-phenylacetyl-CoA epoxidase (NADPH) | H+ + NADPH + O2 + Phenylacetyl-CoA -> H2O + NADP+ + Ring 1,2-epoxyphenylacetyl-CoA | cytosol | - | - | -
Ring 1,2-epoxyphenylacetyl-CoA isomerase (oxepin-CoA forming) | Ring 1,2-epoxyphenylacetyl-CoA <-> 2-oxepin-2(3H)-ylideneacetyl-CoA | cytosol | - | WP_045279240.1 | -
Oxepin-CoA hydrolase/ 3-oxo-5,6-dehydrosuberyl-CoA semialdehyde dehydrogenase (NADP+) | 2-oxepin-2(3H)-ylideneacetyl-CoA + 2 H2O + NADP+ -> 3-oxo-5,6-dehydrosuberyl-CoA + 2 H+ + NADPH | cytosol | - | WP_045277628.1 | -
3-oxo-5,6-dehydrosuberyl-CoA thiolase | 3-oxo-5,6-dehydrosuberyl-CoA + CoA -> 2,3-dehydroadipyl-CoA + Acetyl-CoA | cytosol | 2.3.1.223 | WP_045277631.1 and WP_045279240.1 | -
2,3-dehydroadipyl-CoA hydratase | 2,3-dehydroadipyl-CoA + H2O <-> (3S)-3-Hydroxyadipyl-CoA | cytosol | 4.2.1.17 | WP_045277630.1 or WP_045280862.1 | -
3-hydroxyadipyl-CoA dehydrogenase (NAD+) | (3S)-3-Hydroxyadipyl-CoA + NAD+ <-> H+ + NADH + 3-Oxoadipyl-CoA | cytosol | 1.1.1.35 | - | -
Acetyl-CoA:hexanoate-CoA transferase | Acetyl-CoA + Hexanoate (n-C6:0) -> Acetate + Hexanoyl-CoA (n-C6:0CoA) | cytosol | 2.8.3.8 | - | -
Aldehyde dehydrogenase (propanal, NADP) | H2O + NADP+ + Propanal -> 2 H+ + NADPH + Propionate (n-C3:0) | cytosol | - | WP_045278517.1 | -
Propionate kinase | ADP + Propanoyl phosphate <-> ATP + Propionate (n-C3:0) | cytosol | 2.7.2.15 | WP_045279482.1 | -
Aldehyde dehydrogenase (butanal, NAD) | Butanal + H2O + NAD+ -> Butyrate (n-C4:0) + 2 H+ + NADH | cytosol | - | WP_045279380.1 | -
Butyraldehyde:ferredoxin oxidoreductase | Butanal + H2O + Ferredoxin (oxidized form 4:2) <-> Butyrate (n-C4:0) + 3 H+ + Ferredoxin (reduced form 4:2) | cytosol | - | - | -
L-arabinose isomerase | L-Arabinose <-> L-Ribulose | cytosol | 5.3.1.4 | WP_045277857.1 | -
L-ribulokinase (L-ribulose) | ATP + L-Ribulose -> ADP + H+ + L-Ribulose 5-phosphate | cytosol | 2.7.1.16 | WP_045277856.1 or WP_045278255.1 | -
L-ribulose-phosphate 4-epimerase | L-Ribulose 5-phosphate <-> D-Xylulose 5-phosphate | cytosol | 5.1.3.4 | WP_045277855.1 | -
Arginine deiminase | L-Arginine + H2O -> L-Citrulline + Ammonium | cytosol | 3.5.3.6 | WP_045277930.1 | -
Cytidine hydrolase | Cytidine + H2O -> Cytosine + D-Ribose | cytosol | 3.2.2.8 | WP_045278904.1 or WP_052678739.1 | -
Ribokinase | ATP + D-Ribose -> ADP + H+ + Alpha-D-Ribose 5-phosphate | cytosol | 2.7.1.15 | WP_045277822.1 or WP_045278906.1 | -
Ribose 5-phosphate phosphatase | H2O + Alpha-D-Ribose 5-phosphate -> Phosphate + D-Ribose | cytosol | - | WP_045278221.1 | -
Deoxyribokinase | ATP + Deoxyribose -> 2-Deoxy-D-ribose 5-phosphate + ADP + H+ | cytosol | 2.7.1.15 | - | -
Deoxyribose-phosphate aldolase | 2-Deoxy-D-ribose 5-phosphate -> Acetaldehyde + Glyceraldehyde 3-phosphate | cytosol | 4.1.2.4 | WP_045280823.1 | -
Aldehyde dehydrogenase (acetaldehyde, NAD) | Acetaldehyde + H2O + NAD+ -> Acetate + 2 H+ + NADH | cytosol | 1.2.1.5 | WP_045277638.1 or WP_045278517.1 or WP_045278526.1 or WP_045278935.1 or WP_045279352.1 or WP_045279380.1 or WP_045280012.1 | -
Aldehyde dehydrogenase (acetaldehyde, NADP) | Acetaldehyde + H2O + NADP+ -> Acetate + 2 H+ + NADPH | cytosol | 1.2.1.5 | WP_045278517.1 | -
Fructose-1-phosphate kinase | ATP + D-Fructose 1-phosphate -> ADP + D-Fructose 1,6-bisphosphate + H+ | cytosol | 2.7.1.56 | WP_045277755.1 | -
A-galactosidase (melibiose) | H2O + Melibiose -> D-Galactose + D-Glucose | cytosol | 3.2.1.22 | WP_045278366.1 or WP_045279358.1 | -
Galactokinase | ATP + D-Galactose <-> ADP + Alpha-D-Galactose 1-phosphate + H+ | cytosol | 2.7.1.6 | WP_045277914.1 | -
UDPglucose--hexose-1-phosphate uridylyltransferase | Alpha-D-Galactose 1-phosphate + UDPglucose <-> D-Glucose 1-phosphate + UDPgalactose | cytosol | 2.7.7.12 | - | -
Phosphoglucomutase | D-Glucose 1-phosphate <-> D-Glucose 6-phosphate | cytosol | 5.4.2.5 | WP_045277917.1 or WP_045280312.1 | -
Alpha,alpha-trehalose-phosphate synthase (UDP-forming) | D-Glucose 6-phosphate + UDPglucose -> H+ + Alpha,alpha'-Trehalose 6-phosphate + UDP | cytosol | 2.4.1.15 | WP_045280453.1 | -
Trehalose-phosphatase | H2O + Alpha,alpha'-Trehalose 6-phosphate -> Phosphate + Trehalose | cytosol | 3.1.3.12 | WP_045279483.1 and WP_045280452.1 | -
Maltose trehalose isomerase | Trehalose <-> Maltose | cytosol | 5.4.99.16 | WP_052679155.1 or WP_082071709.1 | -
Alpha,alpha-trehalase | H2O + Trehalose -> 2 D-Glucose | cytosol | 3.2.1.28 | WP_052678997.1 | -
UDPglucose 4-epimerase | UDPglucose <-> UDPgalactose | cytosol | 5.1.3.2 | WP_045277913.1 or WP_045279270.1 or WP_045280657.1 or WP_082071637.1 | -
Glucuronate isomerase (D-glucuronate) | D-Glucuronate <-> D-Fructuronate | cytosol | 5.3.1.12 | - | -
Mannonate oxidoreductase | D-Mannonate + NAD+ <-> D-Fructuronate + H+ + NADH | cytosol | 1.1.1.57 | WP_045278642.1 | -
Hydroxypyruvate isomerase | Hydroxypyruvate <-> 2-Hydroxy-3-oxopropanoate | cytosol | 5.3.1.22 | WP_045277833.1 | -
Tartronate semialdehyde reductase | 2-Hydroxy-3-oxopropanoate + H+ + NADH <-> (R)-Glycerate + NAD+ | cytosol | 1.1.1.60 | WP_045279725.1 | -
L-idonate 5-dehydrogenase | 5-Dehydro-D-gluconate + H+ + NADH <-> L-Idonate + NAD+ | cytosol | 1.1.1.366 | WP_045278641.1 | -
L-indonate 5-dehydrogenase (NADP) | 5-Dehydro-D-gluconate + H+ + NADPH -> L-Idonate + NADP+ | cytosol | 1.1.1.264 | WP_045278641.1 | -
Ketoinositol reductase | Myo-Inositol + NADP+ <-> H+ + NADPH + 2-Inosose | cytosol | - | WP_045279665.1 | -
B-galactosidase | H2O + Lactose -> D-Galactose + D-Glucose | cytosol | 3.2.1.23 | WP_045278047.1 or WP_045278094.1 or WP_045278369.1 or WP_052679082.1 | -
B-galactosidase | H2O + Lactose -> D-Galactose + D-Glucose | periplasm | 3.2.1.23 | WP_045277492.1 or WP_045278047.1 | -
Malate decarboxylating oxidoreductase (decarboxylating) | D-Malate + NAD+ -> CO2 + NADH + Pyruvate | cytosol | 1.1.1.83 | WP_045279101.1 | -
2-methylcitrate synthase | H2O + Oxaloacetate + Propanoyl-CoA -> 2-Methylcitrate + CoA + H+ | cytosol | 2.3.3.5 | - | -
2-methylcitrate dehydratase | 2-Methylcitrate -> Cis-2-Methylaconitate + H2O | cytosol | 4.2.1.79 | WP_045277844.1 | -
2-methylisocitrate dehydratase | Cis-2-Methylaconitate + H2O <-> Methylisocitrate | cytosol | 4.2.1.99 | - | -
Maltodextrin glucosidase (maltoheptaose) | H2O + Maltoheptaose -> D-Glucose + Maltohexaose | cytosol | 3.2.1.20 | WP_045279358.1 | -
Maltodextrin glucosidase (maltohexaose) | H2O + Maltohexaose -> D-Glucose + Maltopentaose | cytosol | 3.2.1.20 | WP_045279358.1 | -
Maltodextrin glucosidase (maltopentaose) | H2O + Maltopentaose -> D-Glucose + Maltotetraose | cytosol | 3.2.1.74 | WP_045279358.1 | -
Maltodextrin glucosidase (maltotetraose) | H2O + Maltotetraose -> D-Glucose + Maltotriose | cytosol | - | WP_045279358.1 | -
Maltodextrin glucosidase (maltotriose) | H2O + Maltotriose -> D-Glucose + Maltose | cytosol | 3.2.1.20 | WP_045279358.1 | -
D-mannonate hydrolyase | D-Mannonate -> 2-Dehydro-3-deoxy-D-gluconate + H2O | cytosol | 4.2.1.8 | - | -
2-dehydro-3-deoxygluconokinase | 2-Dehydro-3-deoxy-D-gluconate + ATP -> 2-Dehydro-3-deoxy-D-gluconate 6-phosphate + ADP + H+ | cytosol | 2.7.1.45 | WP_045278637.1 | -
2-oxopent-4-enoate hydratase | H2O + 2-Oxopent-4-enoate -> 4-Hydroxy-2-oxopentanoate | cytosol | 4.2.1.80 | WP_045279378.1 | -
Phosphoglycolate phosphatase | 2-Phosphoglycolate + H2O -> Glycolate + Phosphate | cytosol | 3.1.3.18 | WP_045278651.1 or WP_045280312.1 | -
Glycolate oxidase | Glycolate + Ubiquinone-8 -> Glyoxylate + Ubiquinol-8 | cytosol | - | WP_082071534.1 | -
Glycolate oxidase | Glycolate + Menaquinone 8 -> Glyoxylate + Menaquinol 8 | cytosol | - | WP_082071534.1 | -
Glycolate oxidase | 2-Demethylmenaquinone 8 + Glycolate -> 2-Demethylmenaquinol 8 + Glyoxylate | cytosol | - | WP_082071534.1 | -
Phosphomannomutase | D-Mannose 1-phosphate <-> D-Mannose 6-phosphate | cytosol | 5.4.2.8 | WP_045279260.1 or WP_045279759.1 | -
Mannose 6-phosphate phosphatase | H2O + D-Mannose 6-phosphate -> D-Mannose + Phosphate | cytosol | - | WP_045278221.1 or WP_045279892.1 | -
Hexokinase (D-mannose:ATP) | ATP + D-Mannose -> ADP + H+ + D-Mannose 6-phosphate | cytosol | 2.7.1.7 | - | -
Phosphate acetyltransferase | Phosphate + Propanoyl-CoA -> CoA + Propanoyl phosphate | cytosol | 2.3.1.8 | - | -
L-rhamnose isomerase | L-Rhamnose <-> L-Rhamnulose | cytosol | 5.3.1.14 | WP_045279018.1 | -
Rhamnulokinase | ATP + L-Rhamnulose -> ADP + H+ + L-Rhamnulose 1-phosphate | cytosol | 2.7.1.5 | WP_045279016.1 | -
Uridine hydrolase | H2O + Uridine -> D-Ribose + Uracil | cytosol | 3.2.2.3 | WP_045278904.1 or WP_052678739.1 | -
Xylose isomerase | D-Xylose <-> D-Xylulose | cytosol | 5.3.1.5 | WP_045277859.1 | -
Xylulokinase | ATP + D-Xylulose -> ADP + H+ + D-Xylulose 5-phosphate | cytosol | 2.7.1.17 | WP_045277839.1 | -
Formyl-CoA Transferase | Formyl-CoA + Oxalate <-> Formate + Oxalyl-CoA | cytosol | 2.8.3.16 | WP_045278149.1 | -
Oxalyl-CoA decarboxylase | H+ + Oxalyl-CoA -> CO2 + Formyl-CoA | cytosol | 4.1.1.8 | - | -
Gamma-glutamyl-gamma aminobutyric acid dehydrogenase | Gamma-glutamyl-gamma-butyraldehyde + H2O + NADP+ <-> Gamma-glutamyl-gamma aminobutyric acid + 2 H+ + NADPH | cytosol | 1.2.1.- | WP_045278526.1 | -
Gamma-glutamyl-gamma-aminobutyric acid hydrolase | Gamma-glutamyl-gamma aminobutyric acid + H2O -> 4-Aminobutanoate + L-Glutamate | cytosol | 3.5.1.94 | - | -
Gamma glutamyl putrescine synthase | ATP + L-Glutamate + Putrescine -> ADP + Gamma-glutamyl-putrescine + H+ + Phosphate | cytosol | 6.3.1.11 | - | -
Gamma glutamyl putrescine oxidase | Gamma-glutamyl-putrescine + H2O + O2 -> Gamma-glutamyl-gamma-butyraldehyde + Hydrogen peroxide + Ammonium | cytosol | - | WP_045279399.1 | -

Subsystem: Alternate Carbon Metabolism